A KEGG organism pathway
Organism: Desulfosarcina widdelii (Prokaryotes > Bacteria > Thermodesulfobacteriota > Desulfosarcina)
The steps and any description are KEGG's general ones. This genome's genes are matched to them by orthology.

## Reaction sequence 1
(1) 5-Phospho-alpha-D-ribose 1-diphosphate <=> 1-(5-Phospho-D-ribosyl)-ATP. 1-(5-Phospho-D-ribosyl)-ATP + Diphosphate <=> ATP + 5-Phospho-alpha-D-ribose 1-diphosphate (R01071, EC 2.4.2.17). Catalysed by ATP phosphoribosyltransferase: hisG_1 (DSCW_41710), hisG_2 (DSCW_56710).
(2) 1-(5-Phospho-D-ribosyl)-ATP => Phosphoribosyl-AMP. 1-(5-Phospho-D-ribosyl)-ATP + H2O <=> Phosphoribosyl-AMP + Diphosphate (R04035, EC 3.6.1.31). Catalysed by phosphoribosyl-ATP pyrophosphohydrolase: hisE (DSCW_56700).
(3) Phosphoribosyl-AMP => 5-(5-Phospho-D-ribosylaminoformimino)-1-(5-phosphoribosyl)-imidazole-4-carboxamide. Phosphoribosyl-AMP + H2O <=> 5-(5-Phospho-D-ribosylaminoformimino)-1-(5-phosphoribosyl)-imidazole-4-carboxamide (R04037, EC 3.5.4.19). Catalysed by phosphoribosyl-AMP cyclohydrolase: hisI (DSCW_41720).
(4) 5-(5-Phospho-D-ribosylaminoformimino)-1-(5-phosphoribosyl)-imidazole-4-carboxamide <=> N-(5'-Phospho-D-1'-ribulosylformimino)-5-amino-1-(5''-phospho-D-ribosyl)-4-imidazolecarboxamide (R04640, EC 5.3.1.16). Catalysed by phosphoribosylformimino-5-aminoimidazole carboxamide ribotide isomerase: DSCW_01980.
(5) N-(5'-Phospho-D-1'-ribulosylformimino)-5-amino-1-(5''-phospho-D-ribosyl)-4-imidazolecarboxamide => D-erythro-1-(Imidazol-4-yl)glycerol 3-phosphate. N-(5'-Phospho-D-1'-ribulosylformimino)-5-amino-1-(5''-phospho-D-ribosyl)-4-imidazolecarboxamide + L-Glutamine <=> D-erythro-1-(Imidazol-4-yl)glycerol 3-phosphate + 1-(5'-Phosphoribosyl)-5-amino-4-imidazolecarboxamide + L-Glutamate (R04558, EC 4.3.2.10). Catalysed by imidazole glycerol-phosphate synthase: DSCW_13020.
(6) D-erythro-1-(Imidazol-4-yl)glycerol 3-phosphate => 3-(Imidazol-4-yl)-2-oxopropyl phosphate. D-erythro-1-(Imidazol-4-yl)glycerol 3-phosphate <=> 3-(Imidazol-4-yl)-2-oxopropyl phosphate + H2O (R03457, EC 4.2.1.19). Catalysed by imidazoleglycerol-phosphate dehydratase: hisB (DSCW_14590).
(7) 3-(Imidazol-4-yl)-2-oxopropyl phosphate <=> L-Histidinol phosphate. L-Histidinol phosphate + 2-Oxoglutarate <=> 3-(Imidazol-4-yl)-2-oxopropyl phosphate + L-Glutamate (R03243, EC 2.6.1.9). Catalysed by histidinol-phosphate aminotransferase: hisC2 (DSCW_12420).
(8) L-Histidinol phosphate => L-Histidinol. L-Histidinol phosphate + H2O <=> L-Histidinol + Orthophosphate (R03013, EC 3.1.3.15). Catalysed by histidinol-phosphatase (PHP family): hisK_1 (DSCW_15660), hisK_2 (DSCW_47780).
(9) L-Histidinol => L-Histidinal. L-Histidinol + NAD+ <=> L-Histidinal + NADH + H+ (R03012, EC 1.1.1.23). Catalysed by histidinol dehydrogenase: hisD (DSCW_25640).
(10) L-Histidinal => L-Histidine. L-Histidinal + H2O + NAD+ <=> L-Histidine + NADH + H+ (R01163, EC 1.1.1.23). Catalysed by histidinol dehydrogenase: hisD.

## Reaction sequence 2 (genes listed for only part of it)
(1) L-Histidine => Urocanate. L-Histidine <=> Urocanate + Ammonia (R01168, EC 4.3.1.3). Catalysed by histidine ammonia-lyase: hutH (DSCW_29340).
(2) Urocanate => 4-Imidazolone-5-propanoate. 4-Imidazolone-5-propanoate <=> Urocanate + H2O (R02914, EC 4.2.1.49). Catalysed by urocanate hydratase: hutU_1 (DSCW_29350), hutU_2 (DSCW_43650).
(3) 4-Imidazolone-5-propanoate => N-Formimino-L-glutamate. 4-Imidazolone-5-propanoate + H2O <=> N-Formimino-L-glutamate (R02288, EC 3.5.2.7). Catalysed by imidazolonepropionase: hutI (DSCW_43620).
(4) N-Formimino-L-glutamate => N-Formyl-L-glutamate. Reaction R02286. No gene is listed for this step.
(5) N-Formyl-L-glutamate => L-Glutamate. Reaction R00525. No gene is listed for this step.
Alternative to steps 4-5: N-Formimino-L-glutamate <=> L-Glutamate. 5-Formiminotetrahydrofolate + L-Glutamate <=> Tetrahydrofolate + N-Formimino-L-glutamate (R02287, EC 2.1.2.5). Catalysed by glutamate formiminotransferase / formiminotetrahydrofolate cyclodeaminase: DSCW_43640.

## Further reactions
N-Methylhistamine => Methylimidazole acetaldehyde. N-Methylhistamine + H2O + Oxygen <=> Methylimidazole acetaldehyde + Ammonia + Hydrogen peroxide (R04674, EC 1.4.3.4). Catalysed by monoamine oxidase: DSCW_42690.

The pathway described above: Histidine metabolism - Desulfosarcina widdelii
KEGG pathway dwd00340
Class: Metabolism > Amino acid metabolism

## Modules complete in this genome
Histidine biosynthesis, PRPP => histidine (M00026)
Histidine degradation, histidine => N-formiminoglutamate => glutamate (M00045)
